Peptidoglycan biosynthesis in Hymenobacter daecheongensis DSM 21074

Class: Cell wall biogenesis. Proteins placed by automatic annotation (unreviewed entries).

Member: D-alanine--D-alanine ligase (EC 6.3.2.4). Genes: ddl (SAMN02745146_1990, A0A1M6FA57)
  2 D-alanine + ATP = D-alanyl-D-alanine + ADP + phosphate + H(+) [RHEA:11224]
Member: UDP-N-acetylmuramate dehydrogenase (EC 1.3.1.98). Genes: murB (SAMN02745146_2684, A0A1M6HX30)
  UDP-N-acetyl-alpha-D-muramate + NADP(+) = UDP-N-acetyl-3-O-(1-carboxyvinyl)-alpha-D-glucosamine + NADPH + H(+) [RHEA:12248]
Member: glutamate racemase (EC 5.1.1.3). Genes: murI (SAMN02745146_1913, A0A1M6F2J5)
  L-glutamate = D-glutamate [RHEA:12813]
Member: UDP-N-acetylmuramoyl-L-alanine--D-glutamate ligase (EC 6.3.2.9). Genes: murD (SAMN02745146_2063, A0A1M6G0B9)
  UDP-N-acetyl-alpha-D-muramoyl-L-alanine + D-glutamate + ATP = UDP-N-acetyl-alpha-D-muramoyl-L-alanyl-D-glutamate + ADP + phosphate + H(+) [RHEA:16429]
Member: UDP-N-acetylglucosamine 1-carboxyvinyltransferase (EC 2.5.1.7). Genes: murA (SAMN02745146_1638, A0A1M6ECF4)
  phosphoenolpyruvate + UDP-N-acetyl-alpha-D-glucosamine = UDP-N-acetyl-3-O-(1-carboxyvinyl)-alpha-D-glucosamine + phosphate [RHEA:18681]
Member: UDP-N-acetylmuramate--L-alanine ligase (EC 6.3.2.8). Genes: murC (SAMN02745146_2060, A0A1M6G041)
  UDP-N-acetyl-alpha-D-muramate + L-alanine + ATP = UDP-N-acetyl-alpha-D-muramoyl-L-alanine + ADP + phosphate + H(+) [RHEA:23372]
Member: UDP-N-acetylmuramoyl-L-alanyl-D-glutamate--2,6-diaminopimelate ligase (EC 6.3.2.13). Genes: murE (SAMN02745146_2065, A0A1M6G0M5)
  UDP-N-acetyl-alpha-D-muramoyl-L-alanyl-D-glutamate + meso-2,6-diaminopimelate + ATP = UDP-N-acetyl-alpha-D-muramoyl-L-alanyl-gamma-D-glutamyl-meso-2,6-diaminopimelate + ADP + phosphate + H(+) [RHEA:23676]
Member: peptidoglycan glycosyltransferase (EC 2.4.99.28). Genes: mtgA (SAMN02745146_3297, A0A1M6JWT9)
  [GlcNAc-(1->4)-Mur2Ac(oyl-L-Ala-gamma-D-Glu-L-Lys-D-Ala-D-Ala)](n)-di-trans,octa-cis-undecaprenyl diphosphate + beta-D-GlcNAc-(1->4)-Mur2Ac(oyl-L-Ala-gamma-D-Glu-L-Lys-D-Ala-D-Ala)-di-trans,octa-cis-undecaprenyl diphosphate = [GlcNAc-(1->4)-Mur2Ac(oyl-L-Ala-gamma-D-Glu-L-Lys-D-Ala-D-Ala)](n+1)-di-trans,octa-cis-undecaprenyl diphosphate + di-trans,octa-cis-undecaprenyl diphosphate + H(+) [RHEA:23708]
Member: UDP-N-acetylmuramoyl-tripeptide--D-alanyl-D-alanine ligase (EC 6.3.2.10). Genes: murF (SAMN02745146_3677, A0A1M6L9P0)
  D-alanyl-D-alanine + UDP-N-acetyl-alpha-D-muramoyl-L-alanyl-gamma-D-glutamyl-meso-2,6-diaminopimelate + ATP = UDP-N-acetyl-alpha-D-muramoyl-L-alanyl-gamma-D-glutamyl-meso-2,6-diaminopimeloyl-D-alanyl-D-alanine + ADP + phosphate + H(+) [RHEA:28374]
Member: phospho-N-acetylmuramoyl-pentapeptide-transferase (EC 2.7.8.13). Genes: mraY (SAMN02745146_2064, A0A1M6G045)
  UDP-N-acetyl-alpha-D-muramoyl-L-alanyl-gamma-D-glutamyl-meso-2,6-diaminopimeloyl-D-alanyl-D-alanine + di-trans,octa-cis-undecaprenyl phosphate = di-trans,octa-cis-undecaprenyl diphospho-N-acetyl-alpha-D-muramoyl-L-alanyl-D-glutamyl-meso-2,6-diaminopimeloyl-D-alanyl-D-alanine + UMP [RHEA:28386]
Member: undecaprenyldiphospho-muramoylpentapeptide beta-N-acetylglucosaminyltransferase (EC 2.4.1.227). Genes: murG (SAMN02745146_2061, A0A1M6FZZ6)
  di-trans,octa-cis-undecaprenyl diphospho-N-acetyl-alpha-D-muramoyl-L-alanyl-D-glutamyl-meso-2,6-diaminopimeloyl-D-alanyl-D-alanine + UDP-N-acetyl-alpha-D-glucosamine = di-trans,octa-cis-undecaprenyl diphospho-[N-acetyl-alpha-D-glucosaminyl-(1->4)]-N-acetyl-alpha-D-muramoyl-L-alanyl-D-glutamyl-meso-2,6-diaminopimeloyl-D-alanyl-D-alanine + UDP + H(+) [RHEA:31227]
Other members. Genes: SAMN02745146_1146 (A0A1M6CH96), SAMN02745146_2553 (A0A1M6HLM5), SAMN02745146_2624 (A0A1M6HST8), SAMN02745146_0246 (A0A1M6ME16)
